Tyrosine metabolism in Hymenobacter glacialis CCM 8648
Subsystem of EMBL GEMs Hymenobacter glacialis CCM 8648, a genome-scale metabolic model of Hymenobacter glacialis CCM 8648. It holds 5 reactions and 3 genes.
The model file names no subsystems; reactions are grouped by the subsystem or pathway that their identifiers have in BiGG, VMH, KEGG or MetaCyc, so a group may be only a fragment of its pathway.

1. 4 Hydroxyphenylpyruvateoxygen oxidoreductase, EC 1.13.11.27
   3-(4-Hydroxyphenyl)pyruvate + O2 -> CO2 + Homogentisate  (cytosol)
   Genes: WP_083320866.1

2. Homogentisateoxygen 1 2 oxidoreductase  decyclizing, EC 1.13.11.5
   O2 + Homogentisate -> H+ + 4 Maleylacetoacetate  (cytosol)

3. Maleylacetoacetate isomerase, EC 5.2.1.2
   4 Maleylacetoacetate -> 4 Fumarylacetoacetate  (cytosol)

4. Fumarylacetoacetase, EC 3.7.1.2
   H2O + 4 Fumarylacetoacetate -> Acetoacetate + Fumarate + H+  (cytosol)
   Genes: WP_070731854.1

5. 2-hydroxyhepta-2,4-diene-1,7-dioate isomerase
   2-Hydroxyhepta-2-4-dienedioate <-> 2-Oxohept-3-ene-1,7-dioate  (cytosol)
   Genes: WP_070733904.1